Reproductive structure development

Organism: Glycine max
Source: Plant Reactome R-GMA-9031669; GO: reproductive structure development (GO:0048608)

Inferred computationally, by protein orthology, from the curated rice pathway; names of forms and residue numbers follow that pathway's proteins.

Parent pathway: Growth and developmental processes
Child pathways:
- Reproductive meristem phase change
- Flower development
- Inflorescence development
- Anther and pollen development
- Seed development

Participating genes (sub-pathways included) (298): AFB3A, AFB3B, AUX28, BEHL1, BES1-1, BES1-10, BES1-11, BES1-12, BES1-4, BES1-6, BES1-9, BIN2, BZL2, BZL3, COL13, COL15, COL2B, COL2a, COL9, GBSSIa, GF14A, GF14B, GLYMA_01G039300, GLYMA_01G114500, GLYMA_02G053400, GLYMA_02G069400, GLYMA_02G162100, GLYMA_04G039700, GLYMA_05G143800, GLYMA_06G018000, GLYMA_07G028000, GLYMA_07G164600, GLYMA_08G148300, GLYMA_08G200700, GLYMA_09G176300, GLYMA_10G120700, GLYMA_10G150000, GLYMA_13G117100, GLYMA_13G140600, GLYMA_13G177400, GLYMA_14G009300, GLYMA_14G040200, GLYMA_15G078800, GLYMA_15G105900, GLYMA_16G133400, GLYMA_17G015500, GLYMA_18G038300, GLYMA_18G260100, GLYMA_19G128800, GLYMA_19G168500, GLYMA_20G208500, GLYMA_20G210400, GRF10, GRF11, GRF13, GRF18, GRF19, GRF2, GRF21, GRF22, LOC100037476, LOC100301883, LOC100301884, LOC100499872, LOC100500591, LOC100527033, LOC100527448, LOC100775192, LOC100775812, LOC100775877, LOC100776048, LOC100776213, LOC100776233, LOC100776505, LOC100777441, LOC100777890, LOC100777953, LOC100778004, LOC100778135, LOC100778321, LOC100778529, LOC100779400, LOC100779448, LOC100779599, LOC100779909, LOC100779991, LOC100780157, LOC100780166, LOC100780405, LOC100780600, LOC100780892, LOC100781660, LOC100781847, LOC100782285, LOC100782495, LOC100782635, LOC100782777, LOC100783014, LOC100783140, LOC100783950, LOC100784312, LOC100784531, LOC100784575, LOC100784866, LOC100785464, LOC100785968, LOC100786173, LOC100786313, LOC100786908, LOC100786941, LOC100787351, LOC100787416, LOC100787590, LOC100787707, LOC100788040, LOC100788087, LOC100788171, LOC100788308, LOC100788319, LOC100788485, LOC100789058, LOC100789143, LOC100789906, LOC100789920, LOC100790187, LOC100790220, LOC100790282, LOC100790289, LOC100790406, LOC100790432, LOC100790801, LOC100790973, LOC100791442, LOC100791699, LOC100792088, LOC100792499, LOC100792663, LOC100792998, LOC100793000, LOC100793224, LOC100793575, LOC100793576, LOC100793757, LOC100793822, LOC100793830, LOC100793975, LOC100794029, LOC100794091, LOC100794566, LOC100794721, LOC100794865, LOC100795156, LOC100795203, LOC100795258, LOC100795749, LOC100795759, LOC100796447, LOC100796522, LOC100796687, LOC100796717, LOC100796888, LOC100796970, LOC100797082, LOC100797721, LOC100797758, LOC100797872, LOC100797949, LOC100798219, LOC100798408, LOC100798719, LOC100798736, LOC100798991, LOC100799244, LOC100799449, LOC100799582, LOC100799748, LOC100799915, LOC100800166, LOC100800646, LOC100800658, LOC100800771, LOC100800999, LOC100801108, LOC100801134, LOC100801593, LOC100801729, LOC100801832, LOC100802451, LOC100802639, LOC100802672, LOC100802730, LOC100802789, LOC100803053, LOC100803498, LOC100803721, LOC100803754, LOC100804205, LOC100804423, LOC100804593, LOC100804628, LOC100804775, LOC100804782, LOC100805035, LOC100805038, LOC100805081, LOC100805538, LOC100805702, LOC100805739, LOC100806029, LOC100806203, LOC100806342, LOC100806699, LOC100806839, LOC100807112, LOC100807329, LOC100807354, LOC100807531, LOC100807545, LOC100807697, LOC100807836, LOC100808016, LOC100808119, LOC100808198, LOC100808421, LOC100808472, LOC100808791, LOC100809024, LOC100809465, LOC100809843, LOC100810011, LOC100810013, LOC100810059, LOC100810093, LOC100810237, LOC100810349, LOC100810397, LOC100810451, LOC100810558, LOC100810924, LOC100811438, LOC100812326, LOC100812353, LOC100812801, LOC100812917, LOC100813003, LOC100813745, LOC100814339, LOC100814462, LOC100814548, LOC100814686, LOC100814712, LOC100814863, LOC100814910, LOC100815450, LOC100815591, LOC100815645, LOC100815724, LOC100815956, LOC100816054, LOC100816128, LOC100816228, LOC100816714, LOC100816782, LOC100816928, LOC100816963, LOC100817372, LOC100817424, LOC100817449, LOC100817597, LOC100817706, LOC100818234, LOC100818376, LOC100818512, LOC100818609, LOC100819023, LOC100819331, LOC100820322, LOC100820506, LOC732659, PHYB, PIF4A, PIF4B, PIN1A, PIN1B, PIN3A, PIN3B, PIN3D, SGF14J, SGF14M, SLR1, SNRK1, SNRK1.1, SPL9C, SPL9D, TIR1A, TIR1B, TIR1C, TIR1D